Organism: Brassica rapa
Source: MapMan bin assignment (PLAZA 5.0)

Genes assigned to this bin (2):
- BraA01t00707Z
- BraA03t15057Z

MapMan bin: Protein translocation > endoplasmic reticulum > co-translational insertion system > SRP (signal recognition particle) receptor complex > component SR-alpha
Identifier: 23.3.1.2.1
Parent bin: Protein translocation > endoplasmic reticulum > co-translational insertion system > SRP (signal recognition particle) receptor complex
